753.27 (emmamglass/Bacterial_Pathogens_GENRE_Database): Nicotinate and nicotinamide metabolism
Organism: Pasteurella canis
16 reactions and 18 genes.
The model file names no subsystems; reactions are grouped by the subsystem or pathway that their identifiers have in BiGG, VMH, KEGG or MetaCyc, so a group may be only a fragment of its pathway.
Gene identifiers with a prefix, such as pmu:PM0333, appear to be sequence matches in KEGG and can belong to other species.

- ATP + NAD <=> NADP + ADP + H+ in the cytosol. Rxnbwi-19.X (EC 2.7.1.23), encoded by pmu:PM0333.
- Iminoaspartate + Glycerone-phosphate => 2 H2O + Phosphate + H+ + Quinolinate in the cytosol. Quinolinate Synthase (EC 2.5.1.72), encoded by saga:M5M_19155.
- H2O + NAD => AMP + 2 H+ + Nicotinamide ribonucleotide in the cytosol. NAD diphosphatase (EC 3.6.1.22, 3.6.1.9), encoded by pmp:Pmu_20340 or pmu:PM1285.
- Nicotinamide ribonucleotide + H2O <=> N-Ribosylnicotinamide + Phosphate in the cytosol. Nicotinamide ribonucleotide phosphohydrolase (EC 3.1.3.5), encoded by bih:BIP78_1623 or pdag:4362423_01418 or pmu:PM1545 or pdag:4362423_02114 or pmu:PM1612.
- Phosphate + N-Ribosylnicotinamide <=> H+ + Nicotinamide + Ribose 1-phosphate in the cytosol. N-Ribosylnicotinamide:orthophosphate ribosyltransferase (EC 2.4.2.1), encoded by pdag:4362423_01596.
- Nicotinamide + PRPP => PPi + Nicotinamide ribonucleotide in the cytosol. Nicotinamide-D-Ribonucleotide:Diphosphate Phospho-Alpha-D-Ribosyltransferase (EC 2.4.2.12), encoded by pul:NT08PM_0228.
- ATP + Nicotinamide ribonucleotide <=> NAD + PPi in the cytosol. Atp:Nicotinamide-Nucleotide Adenylyltransferase, Nucleus (EC 2.7.7.1, 2.7.7.18), encoded by gdj:Gdia_1083 or pmu:PM1387.
- ATP + N-Ribosylnicotinamide <=> ADP + H+ + Nicotinamide ribonucleotide in the cytosol. ATP:N-ribosylnicotinamide 5'-phosphotransferase (EC 2.7.1.22), encoded by pmu:PM1387.
- H2O + Nicotinamide <=> NH3 + Niacin in the cytosol. Nicotinamidase (EC 3.5.1.19, 3.5.1.4), encoded by tsl:A3L11_04450.
- PPi + Nicotinate ribonucleotide <=> PRPP + Niacin in the cytosol. Nicotinate Phosphoribosyltransferase (EC 2.4.2.11), encoded by aaxa:NCTC10138_01451.
- Nicotinate D-ribonucleoside + Phosphate <=> H+ + Niacin + Ribose 1-phosphate in the cytosol. Nicotinate D-ribonucleoside:orthophosphate ribosyltransferase (EC 2.4.2.1), encoded by pdag:4362423_01596.
- H2O + N-Ribosylnicotinamide => beta-D-Ribofuranose + H+ + Nicotinamide in the cytosol. N-ribosylnicotinamide ribohydrolase (EC 3.2.2.-, 3.2.2.1), encoded by pdag:4362423_01923.
- NAD + NADPH <=> NADH + NADP in the cytosol. Nad(P)(+) Transhydrogenase (B-Specific) (EC 1.6.1.1, 1.6.1.2, 1.6.1.3), encoded by pdag:4362423_00974 or pdag:4362423_00973.
- Nicotinate ribonucleotide + H2O => Nicotinate D-ribonucleoside + Phosphate in the cytosol. Nicotinate D-ribonucleotide phosphohydrolase (EC 3.1.3.5), encoded by bih:BIP78_1623 or pdag:4362423_01418 or pmu:PM1545 or pdag:4362423_02114 or pmu:PM1612.
- Deamido-NAD + H2O <=> AMP + 2 H+ + Nicotinate ribonucleotide in the cytosol. Deamino-NAD+ nucleotidohydrolase (EC 3.6.1.22, 3.6.1.9), encoded by pmp:Pmu_20340 or pmu:PM1285.
- ATP + Nicotinate ribonucleotide => PPi + Deamido-NAD in the cytosol. Atp:Nicotinamide-Nucleotide Adenylyltransferase, Nucleus (EC 2.7.7.1, 2.7.7.18), encoded by gdj:Gdia_1083 or pmu:PM1387.

Genes: bih:BIP78_1623, pdag:4362423_01418, pmu:PM1545, pdag:4362423_02114, pmu:PM1612, pul:NT08PM_0228, pmu:PM0333, aaxa:NCTC10138_01451, saga:M5M_19155, pdag:4362423_01596, tsl:A3L11_04450, pmp:Pmu_20340, pmu:PM1285, pdag:4362423_01923, gdj:Gdia_1083, pmu:PM1387, pdag:4362423_00974, pdag:4362423_00973